Caprolactam degradation - Actinoalloteichus hoggarensis
KEGG pathway ahg00930
Organism: Actinoalloteichus hoggarensis (Prokaryotes > Bacteria > Actinomycetota > Actinoalloteichus)
The steps and any description are KEGG's general ones. This genome's genes are matched to them by orthology.
Class: Metabolism > Xenobiotics biodegradation and metabolism

Reactions
- 5-Carboxy-2-pentenoyl-CoA => (3S)-3-Hydroxyadipyl-CoA. 5-Carboxy-2-pentenoyl-CoA + H2O <=> (3S)-3-Hydroxyadipyl-CoA (R06942, EC 4.2.1.17). Catalysed by enoyl-CoA hydratase: AHOG_06140.
- Cyclohexyl isocyanide => N-Cyclohexylformamide. N-Cyclohexylformamide <=> Cyclohexyl isocyanide + H2O (R05771, EC 4.2.1.103). Catalysed by cyclohexyl-isocyanide hydratase: inhA1 (AHOG_06350).
